# RNA processing > RNA surveillance > exosome complex > associated co-factor activities > SUPERKILLER (SKI) regulation complex > associated EXO9 interaction GTPase (SKI7)

Organism: Gossypium hirsutum
Source: MapMan bin assignment (PLAZA 5.0)

Genes assigned to this bin (4):
- Gohir.A05G065100
- Gohir.A06G106400
- Gohir.D05G067700
- Gohir.D06G108600

Identifier: 16.4.1.2.6.4
Parent bin: RNA processing > RNA surveillance > exosome complex > associated co-factor activities > SUPERKILLER (SKI) regulation complex
